Pyridoxal 5'-phosphate salvage in Glossina brevipalpis

Class: Cofactor metabolism. Proteins placed by automatic annotation (unreviewed entries).

Other members. Genes: GBRI003079 (A0A1A9W1M4), GBRI036614 (A0A1A9WXV4)
